Organism: Phyllostachys edulis
Source: MapMan bin assignment (PLAZA 5.0)

Genes assigned to this bin (1):
- PH02Gene08078

MapMan bin: Protein translocation > chloroplast > thylakoid membrane Sec1 translocation system > component SecA1
Identifier: 23.1.5.1
Parent bin: Protein translocation > chloroplast > thylakoid membrane Sec1 translocation system
